Pathway: C5-Branched dibasic acid metabolism - Tessaracoccus flavus
KEGG pathway tfl00660
Organism: Tessaracoccus flavus (Prokaryotes > Bacteria > Actinomycetota > Tessaracoccus)
Derived from the reference map by orthology, which does not show that the pathway is active here.
Class: Metabolism > Carbohydrate metabolism

[Isoleucine biosynthesis, pyruvate => 2-oxobutanoate (module M00535, partly present)]
(1) Pyruvate => (R)-2-Methylmalate. Reaction R07399. No gene is listed for this step.
(2) (R)-2-Methylmalate <=> 2-Methylmaleate. (R)-2-Methylmalate <=> 2-Methylmaleate + H2O (R03896, EC 4.2.1.35). Catalysed by 3-isopropylmalate/(R)-2-methylmalate dehydratase large subunit: RPIT_07905; 3-isopropylmalate/(R)-2-methylmalate dehydratase small subunit: RPIT_07900.
(3) 2-Methylmaleate <=> D-erythro-3-Methylmalate. 2-Methylmaleate + H2O <=> D-erythro-3-Methylmalate (R03898, EC 4.2.1.35). Catalysed by 3-isopropylmalate/(R)-2-methylmalate dehydratase large subunit: RPIT_07905; 3-isopropylmalate/(R)-2-methylmalate dehydratase small subunit: RPIT_07900.
(4) D-erythro-3-Methylmalate <=> 2-Oxobutanoate. 2-Oxobutanoate + CO2 + NADH + H+ <=> D-erythro-3-Methylmalate + NAD+ (R00994, EC 1.1.1.85). Catalysed by 3-isopropylmalate dehydrogenase: RPIT_07945.

[Further reactions]
* Pyruvate => (S)-2-Acetolactate. (S)-2-Acetolactate + CO2 <=> 2 Pyruvate (R00226, EC 2.2.1.6). Catalysed by acetolactate synthase I/II/III large subunit: RPIT_07970; acetolactate synthase I/III small subunit: RPIT_07965.
* Itaconate <=> Itaconyl-CoA. ATP + Itaconate + CoA <=> ADP + Orthophosphate + Itaconyl-CoA (R02404, EC 6.2.1.5). Catalysed by succinyl-CoA synthetase alpha subunit: RPIT_09865; succinyl-CoA synthetase beta subunit: RPIT_09870.
